One subsystem of EMBL GEMs Desulfotomaculum hydrothermale Lam5 DSM 18033, a genome-scale metabolic model of Desulfotomaculum hydrothermale Lam5 DSM 18033: 13 reactions and 1 gene.
The model file names no subsystems; reactions are grouped by the subsystem or pathway that their identifiers have in BiGG, VMH, KEGG or MetaCyc, so a group may be only a fragment of its pathway.

reaction | equation | compartment | EC | gene rule | PMID
3-methylbutanoic acid transport via diffusion (extracellular to periplasm) | 3-Methylbutanoic acid [extracellular space] <-> 3-Methylbutanoic acid [periplasm] | several | - | WP_008412976.1 | -
Arsenate transporter (extracellular to periplasm) | Arsenate [extracellular space] <-> Arsenate [periplasm] | several | - | WP_008412976.1 | -
Butanol transport via diffusion (extracellular to periplasm) | Butanol [extracellular space] <-> Butanol [periplasm] | several | - | WP_008412976.1 | -
Fatty acid (dodecanoate) transport via facilitated irreversible diffusion (extracellular to periplasm) | Dodecanoate (n-C12:0) [extracellular space] -> Dodecanoate (n-C12:0) [periplasm] | several | - | - | -
Fe-enterobactin transport via ton system (extracellular) | Fe-enterobactin [extracellular space] + H+ [periplasm] -> H+ [cytosol] + Fe-enterobactin [periplasm] | several | - | - | -
Guanine transport via diffusion (extracellular to periplasm) | Guanine [extracellular space] <-> Guanine [periplasm] | several | - | WP_008412976.1 | -
4-hydroxyphenylacetate transport via diffusion (extracellular to periplasm) | 4-Hydroxyphenylacetate [extracellular space] <-> 4-Hydroxyphenylacetate [periplasm] | several | - | - | -
Octadecenoate (n-C18:1) transport via facilitated irreversible diffusion (extracellular to periplasm) | Octadecenoate (n-C18:1) [extracellular space] -> Octadecenoate (n-C18:1) [periplasm] | several | - | - | -
Protoheme transport irreversible out via diffusion (periplasm to extracellular) | Protoheme [periplasm] -> Protoheme [extracellular space] | several | - | - | -
Propanol transport via diffusion (extracellular to periplasm) | 1-Propanol [extracellular space] <-> 1-Propanol [periplasm] | several | - | WP_008412976.1 | -
Toluene  outer membrane porin transport | Toluene [extracellular space] <-> Toluene [periplasm] | several | - | WP_008412976.1 | -
Tetradecanoate transport via facilitated irreversible diffusion (extracellular to periplasm) | Tetradecanoate (n-C14:0) [extracellular space] -> Tetradecanoate (n-C14:0) [periplasm] | several | - | - | -
Tetradecenoate transport via facilitated irreversible diffusion (extracellular to periplasm) | Tetradecenoate (n-C14:1) [extracellular space] -> Tetradecenoate (n-C14:1) [periplasm] | several | - | - | -

Subsystem: Transport, Outer Membrane